Geranylgeranyldiphosphate biosynthesis II (plastidic)

Organism: Lolium perenne
Source: Plant Reactome R-LPR-1119545; GO: geranylgeranyl diphosphate biosynthetic process (GO:0033386)

Inferred computationally, by protein orthology, from the curated rice pathway; names of forms and residue numbers follow that pathway's proteins.

Part of: Secondary metabolism

Steps:

1. 3-phosphoshikimate 1-carboxyvinyltransferase
Inputs: IPPP + FAPP
Outputs: geranylgeranyl diphosphate + PPi
Location: plastid stroma
Catalysed by: 3-phosphoshikimate 1-carboxyvinyltransferase, geranylgeranyl diphosphate synthase activity (EC 2.5.1.29)
Where:
  IPPP = isopentenyl diphosphate(3-)
  FAPP = 2-trans,6-trans-farnesyl diphosphate(3-)
  geranylgeranyl diphosphate = 2-trans,6-trans,10-trans-geranylgeranyl diphosphate
  3-phosphoshikimate 1-carboxyvinyltransferase = any of LOC127302406, KYUSg_chr3.30145

Participating genes (2): KYUSg_chr3.30145, LOC127302406